Molybdopterin biosynthesis in Natrinema pellirubrum DSM 15624

Class: Cofactor biosynthesis. Proteins placed by automatic annotation (unreviewed entries).

Member: GTP 3',8-cyclase (EC 4.1.99.22). Genes: moaA (C488_13891, L9YGV7)
  GTP + AH2 + S-adenosyl-L-methionine = (8S)-3',8-cyclo-7,8-dihydroguanosine 5'-triphosphate + 5'-deoxyadenosine + L-methionine + A + H(+) [RHEA:49576]
Member: cyclic pyranopterin monophosphate synthase (EC 4.6.1.17). Genes: moaC (C488_01894, L9Z7S1)
  (8S)-3',8-cyclo-7,8-dihydroguanosine 5'-triphosphate = cyclic pyranopterin phosphate + diphosphate [RHEA:49580]
Other members. Genes: C488_04512 (L9YZ43)
